MapMan bin: Protein modification > acetylation > NatA N-terminal acetylase complex
Species: Pisum sativum
Database: MapMan bin assignment (PLAZA 5.0)
Identifier: 18.2.1
Parent bin: Protein modification > acetylation
Child terms with annotated genes: Protein modification > acetylation > NatA N-terminal acetylase complex > catalytic component NAA10 (1); Protein modification > acetylation > NatA N-terminal acetylase complex > auxiliary component NAA15 (3)

Protein modification > acetylation > NatA N-terminal acetylase complex > catalytic component NAA10 (1):
Psat5g212520

Protein modification > acetylation > NatA N-terminal acetylase complex > auxiliary component NAA15 (3):
Psat1g029880, Psat7g253400, Psat5g299320
